A KEGG organism pathway
Organism: Mesomycoplasma moatsii (Prokaryotes > Bacteria > Mycoplasmatota > Mesomycoplasma)
The steps and any description are KEGG's general ones. This genome's genes are matched to them by orthology.
Only part of this genome's gene assignments is listed here.

## Genes
  ligA (V5E84_01960): DNA ligase (NAD+) [K01972; EC 6.5.1.2]
  V5E84_02700: uracil-DNA glycosylase [K03648; EC 3.2.2.27]
  mutM (V5E84_00695): formamidopyrimidine-DNA glycosylase [K10563; EC 3.2.2.23, 4.2.99.18]

The pathway described above: Base excision repair - Mesomycoplasma moatsii
KEGG pathway mmoa03410
Class: Genetic Information Processing > Replication and repair
